Glycine cleavage in Haloterrigena turkmenica DSM 5511

Genome GCF_000025325.1 (Euryarchaeota); 5 of 5 orthologous groups present.

- GcvP1, Glycine cleavage system protein P (pyridoxal-binding), N-terminal domain (COG0403; EC 1.4.4.2): HTUR_RS11415 (WP_012943476.1, 445 aa), HTUR_RS20310 (WP_226377521.1, 446 aa)
- GcvP2, Glycine cleavage system protein P (pyridoxal-binding), C-terminal domain (COG1003; EC 1.4.4.2): HTUR_RS11420 (WP_012943477.1, 507 aa), HTUR_RS20315 (WP_012945212.1, 474 aa)
- GcvT, Glycine cleavage system protein T (aminomethyltransferase) (COG0404; EC 2.1.2.10): HTUR_RS10105 (WP_012943226.1, 374 aa), HTUR_RS17070 (WP_012944587.1, 375 aa), HTUR_RS20300 (WP_012945209.1, 366 aa), HTUR_RS22850 (WP_012945728.1, 850 aa), HTUR_RS23005 (WP_012945758.1, 857 aa), HTUR_RS28225 (WP_264183147.1, 40 aa)
- GcvH, Glycine cleavage system protein H (lipoate-binding) (COG0509): HTUR_RS10110 (WP_012943227.1, 127 aa), HTUR_RS20305 (WP_012945210.1, 124 aa)
- Lpd, Dihydrolipoyl dehydrogenase (COG1249; EC 1.8.1.4): HTUR_RS01250 (WP_012941483.1, 484 aa), HTUR_RS13505 (WP_012943882.1, 488 aa), HTUR_RS15825 (WP_012944336.1, 492 aa), HTUR_RS17705 (WP_012944704.1, 492 aa), HTUR_RS19020 (WP_012944961.1, 646 aa), HTUR_RS20330 (WP_012945215.1, 469 aa)
